Organism: Chlamydomonas reinhardtii
Source: MapMan bin assignment (PLAZA 5.0)

Genes assigned to this bin (1):
- CHLRE_02g147650v5 (uncharacterized protein)

MapMan bin: Redox homeostasis > ascorbate-based redox regulation > ascorbate metabolism > L-galactose biosynthesis pathway > phosphomannose isomerase (PMI)
Identifier: 10.5.6.1.1
Parent bin: Redox homeostasis > ascorbate-based redox regulation > ascorbate metabolism > L-galactose biosynthesis pathway
